Gut microbiome atlas model msp_0525: Aminoacyl-tRNA biosynthesis
Organism: unclassified Muribaculaceae (metagenomic species pangenome msp_0525)
18 reactions.
The model file names no subsystems; reactions are grouped by the subsystem or pathway that their identifiers have in BiGG, VMH, KEGG or MetaCyc, so a group may be only a fragment of its pathway.

1. L-Tyrosine:tRNA(Tyr) ligase (AMP-forming) (rxn06280), EC 6.1.1.1
   ATP + H+ + L-Tyrosine + tRNA(Tyr) -> PPi + AMP + L-Tyrosyl-tRNA(Tyr)  (cytosol)

2. L-Alanine:tRNA(Ala) ligase (AMP-forming) (rxn06300), EC 6.1.1.7
   ATP + L-Alanine + H+ + tRNA(Ala) -> PPi + AMP + L-Alanyl-tRNA  (cytosol)

3. L-Arginine:tRNA(Arg) ligase (AMP-forming) (rxn06432), EC 6.1.1.19
   ATP + L-Arginine + H+ + tRNA(Arg) -> PPi + AMP + L-Arginyl-tRNA  (cytosol)

4. L-Asparagine:tRNA(Asn) ligase (AMP-forming) (rxn06434), EC 6.1.1.22
   ATP + H+ + L-Asparagine + tRNA(Asn) -> PPi + AMP + Asn-tRNA(Asn)  (cytosol)

5. L-Cysteine:tRNA(Cys) ligase (AMP-forming) (rxn06435), EC 6.1.1.16
   ATP + H+ + L-Cysteine + tRNA(Cys) -> PPi + AMP + L-Cysteinyl-tRNA(Cys)  (cytosol)

6. L-Glutamine:tRNA(Gln) ligase (AMP-forming) (rxn06437), EC 6.1.1.18
   ATP + L-Glutamine + H+ + tRNA(Gln) -> PPi + AMP + Gln-tRNA(Gln)  (cytosol)

7. Glycine:tRNA(Gly) ligase (AMP-forming) (rxn06438), EC 6.1.1.14
   ATP + Glycine + H+ + tRNA(Gly) -> PPi + AMP + Glycyl-tRNA(Gly)  (cytosol)

8. L-Histidine:tRNA(His) ligase (AMP-forming) (rxn06439), EC 6.1.1.21
   ATP + H+ + L-Histidine + tRNA(His) -> PPi + AMP + L-Histidyl-tRNA(His)  (cytosol)

9. L-Isoleucine:tRNA(Ile) ligase (AMP-forming) (rxn06440), EC 6.1.1.5
   ATP + H+ + L-Isoleucine + tRNA(Ile) -> PPi + AMP + L-Isoleucyl-tRNA(Ile)  (cytosol)

10. L-Leucine:tRNA(Leu) ligase (AMP-forming) (rxn06441), EC 6.1.1.4
   ATP + H+ + L-Leucine + tRNA(Leu) -> PPi + AMP + L-Leucyl-tRNA  (cytosol)

11. L-Methionine:tRNAMet ligase (AMP-forming) (rxn06443), EC 6.1.1.10
   ATP + L-Methionine + H+ + tRNA(Met) -> PPi + AMP + L-Methionyl-tRNA  (cytosol)

12. L-Phenylalanine:tRNA(Ala) ligase (AMP-forming) (rxn06444), EC 6.1.1.20
   ATP + L-Phenylalanine + H+ + tRNA(Phe) -> PPi + AMP + L-Phenylalanyl-tRNA(Phe)  (cytosol)

13. L-Proline:tRNA(Pro) ligase (AMP-forming) (rxn06445), EC 6.1.1.15
   ATP + H+ + L-Proline + tRNA(Pro) -> PPi + AMP + L-Prolyl-tRNA(Pro)  (cytosol)

14. L-Serine:tRNA(Ser) ligase (AMP-forming) (rxn06446), EC 6.1.1.11
   ATP + L-Serine + tRNA(Ser) -> PPi + AMP + L-Seryl-tRNA(Ser)  (cytosol)

15. L-Threonine:tRNA(Thr) ligase (AMP-forming) (rxn06447), EC 6.1.1.3
   ATP + L-Threonine + tRNA(Thr) -> PPi + AMP + L-Threonyl-tRNA(Thr)  (cytosol)

16. L-Tryptophan -tRNA(Trp) ligase (AMP-forming) (rxn06448), EC 6.1.1.2
   ATP + L-Tryptophan + H+ + tRNA(Trp) -> PPi + AMP + L-Tryptophanyl-tRNA(Trp)  (cytosol)

17. L-Valine:tRNAVal ligase (AMP-forming) (rxn06449), EC 6.1.1.9
   ATP + H+ + L-Valine + tRNA(Val) -> PPi + AMP + L-Valyl-tRNA(Val)  (cytosol)

18. L-Aspartate:tRNA(Asp) ligase (AMP-forming) (rxn06936), EC 6.1.1.12, 6.1.1.23
   ATP + L-Aspartate + H+ + tRNA(Asp) -> PPi + AMP + L-Aspartyl-tRNA(Asp)  (cytosol)